GMP biosynthesis in Spiroplasma phoeniceum P40

Class: Purine metabolism. Proteins placed by automatic annotation (unreviewed entries).

Sub-pathway: GMP from XMP (L-Gln route)
Step 1 of 1: GMP synthase (glutamine-hydrolyzing) (EC 6.3.5.2). Genes: guaA (SDAV_00730, A0A345DNC9)
  XMP + L-glutamine + ATP + H2O = GMP + L-glutamate + AMP + diphosphate + 2 H(+) [RHEA:11680]
